Phosphatidylethanolamine biosynthesis in Allostigmatella aurantiaca DW4/3-1

Class: Phospholipid metabolism. Proteins placed by automatic annotation (unreviewed entries).

Sub-pathway: phosphatidylethanolamine from CDP-diacylglycerol
Step 2 of 2: phosphatidylserine decarboxylase (EC 4.1.1.65). Genes: psd (STAUR_4224, E3FQX3)
  a 1,2-diacyl-sn-glycero-3-phospho-L-serine + H(+) = a 1,2-diacyl-sn-glycero-3-phosphoethanolamine + CO2 [RHEA:20828]
